AGORA2 Brachyspira aalborgi PC5587 p: Exchange/demand reaction
Organism: Brachyspira aalborgi PC5587 p
121 reactions and 106 genes.

- ATP + H2O → ADP + H+ + phosphate in the cytosol. Demand for ATP, Cytosolic, no gene assigned. MetaNetX MNXR892.
- → DNA replication in the cytosol. DNA replication, encoded by Brachyspira_aalborgi_PC5587_p__.RAST.CDS.924 and unknown gene and Brachyspira_aalborgi_PC5587_p__.RAST.CDS.1462 and Brachyspira_aalborgi_PC5587_p__.RAST.CDS.1507 and Brachyspira_aalborgi_PC5587_p__.RAST.CDS.1087 and unknown genes and Brachyspira_aalborgi_PC5587_p__.RAST.CDS.338 and Brachyspira_aalborgi_PC5587_p__.RAST.CDS.1677 and (Brachyspira_aalborgi_PC5587_p__.RAST.CDS.747 or Brachyspira_aalborgi_PC5587_p__.RAST.CDS.1641) and Brachyspira_aalborgi_PC5587_p__.RAST.CDS.2093 and Brachyspira_aalborgi_PC5587_p__.RAST.CDS.333 and (Brachyspira_aalborgi_PC5587_p__.RAST.CDS.1043 or Brachyspira_aalborgi_PC5587_p__.RAST.CDS.1664) and Brachyspira_aalborgi_PC5587_p__.RAST.CDS.2506 and unknown gene and Brachyspira_aalborgi_PC5587_p__.RAST.CDS.270 and (Brachyspira_aalborgi_PC5587_p__.RAST.CDS.840 or Brachyspira_aalborgi_PC5587_p__.RAST.CDS.1093) and Brachyspira_aalborgi_PC5587_p__.RAST.CDS.1274 and Brachyspira_aalborgi_PC5587_p__.RAST.CDS.1485 and Brachyspira_aalborgi_PC5587_p__.RAST.CDS.1537 and unknown genes.
- → Protein biosynthesis in the cytosol. Protein biosynthesis, encoded by Brachyspira_aalborgi_PC5587_p__.RAST.CDS.1056 and (Brachyspira_aalborgi_PC5587_p__.RAST.CDS.313 or Brachyspira_aalborgi_PC5587_p__.RAST.CDS.1880) and Brachyspira_aalborgi_PC5587_p__.RAST.CDS.2177 and Brachyspira_aalborgi_PC5587_p__.RAST.CDS.883 and Brachyspira_aalborgi_PC5587_p__.RAST.CDS.2037 and Brachyspira_aalborgi_PC5587_p__.RAST.CDS.1416 and Brachyspira_aalborgi_PC5587_p__.RAST.CDS.2418 and unknown gene and Brachyspira_aalborgi_PC5587_p__.RAST.CDS.599 and Brachyspira_aalborgi_PC5587_p__.RAST.CDS.959 and Brachyspira_aalborgi_PC5587_p__.RAST.CDS.642 and Brachyspira_aalborgi_PC5587_p__.RAST.CDS.98 and Brachyspira_aalborgi_PC5587_p__.RAST.CDS.947 and Brachyspira_aalborgi_PC5587_p__.RAST.CDS.2076 and Brachyspira_aalborgi_PC5587_p__.RAST.CDS.1642 and Brachyspira_aalborgi_PC5587_p__.RAST.CDS.931 and Brachyspira_aalborgi_PC5587_p__.RAST.CDS.1640 and Brachyspira_aalborgi_PC5587_p__.RAST.CDS.2187 and Brachyspira_aalborgi_PC5587_p__.RAST.CDS.941 and Brachyspira_aalborgi_PC5587_p__.RAST.CDS.940 and Brachyspira_aalborgi_PC5587_p__.RAST.CDS.1534 and Brachyspira_aalborgi_PC5587_p__.RAST.CDS.944 and Brachyspira_aalborgi_PC5587_p__.RAST.CDS.1630 and Brachyspira_aalborgi_PC5587_p__.RAST.CDS.1849 and Brachyspira_aalborgi_PC5587_p__.RAST.CDS.936 and Brachyspira_aalborgi_PC5587_p__.RAST.CDS.954 and Brachyspira_aalborgi_PC5587_p__.RAST.CDS.1535 and Brachyspira_aalborgi_PC5587_p__.RAST.CDS.949 and Brachyspira_aalborgi_PC5587_p__.RAST.CDS.1637 and Brachyspira_aalborgi_PC5587_p__.RAST.CDS.960 and Brachyspira_aalborgi_PC5587_p__.RAST.CDS.2006 and Brachyspira_aalborgi_PC5587_p__.RAST.CDS.2523 and Brachyspira_aalborgi_PC5587_p__.RAST.CDS.600 and Brachyspira_aalborgi_PC5587_p__.RAST.CDS.939 and Brachyspira_aalborgi_PC5587_p__.RAST.CDS.19 and Brachyspira_aalborgi_PC5587_p__.RAST.CDS.2557 and Brachyspira_aalborgi_PC5587_p__.RAST.CDS.1744 and Brachyspira_aalborgi_PC5587_p__.RAST.CDS.934 and Brachyspira_aalborgi_PC5587_p__.RAST.CDS.1976 and Brachyspira_aalborgi_PC5587_p__.RAST.CDS.274 and Brachyspira_aalborgi_PC5587_p__.RAST.CDS.962 and Brachyspira_aalborgi_PC5587_p__.RAST.CDS.946 and Brachyspira_aalborgi_PC5587_p__.RAST.CDS.695 and Brachyspira_aalborgi_PC5587_p__.RAST.CDS.103 and Brachyspira_aalborgi_PC5587_p__.RAST.CDS.948 and Brachyspira_aalborgi_PC5587_p__.RAST.CDS.943 and Brachyspira_aalborgi_PC5587_p__.RAST.CDS.99 and Brachyspira_aalborgi_PC5587_p__.RAST.CDS.2339 and Brachyspira_aalborgi_PC5587_p__.RAST.CDS.918 and Brachyspira_aalborgi_PC5587_p__.RAST.CDS.945 and unknown gene and Brachyspira_aalborgi_PC5587_p__.RAST.CDS.950 and Brachyspira_aalborgi_PC5587_p__.RAST.CDS.1001 and Brachyspira_aalborgi_PC5587_p__.RAST.CDS.375 and Brachyspira_aalborgi_PC5587_p__.RAST.CDS.823 and Brachyspira_aalborgi_PC5587_p__.RAST.CDS.2558 and Brachyspira_aalborgi_PC5587_p__.RAST.CDS.937 and Brachyspira_aalborgi_PC5587_p__.RAST.CDS.942 and Brachyspira_aalborgi_PC5587_p__.RAST.CDS.951 and Brachyspira_aalborgi_PC5587_p__.RAST.CDS.935 and Brachyspira_aalborgi_PC5587_p__.RAST.CDS.1273 and Brachyspira_aalborgi_PC5587_p__.RAST.CDS.930 and Brachyspira_aalborgi_PC5587_p__.RAST.CDS.953 and Brachyspira_aalborgi_PC5587_p__.RAST.CDS.1631 and Brachyspira_aalborgi_PC5587_p__.RAST.CDS.2375 and Brachyspira_aalborgi_PC5587_p__.RAST.CDS.1085 and Brachyspira_aalborgi_PC5587_p__.RAST.CDS.2416 and Brachyspira_aalborgi_PC5587_p__.RAST.CDS.602 and Brachyspira_aalborgi_PC5587_p__.RAST.CDS.957 and Brachyspira_aalborgi_PC5587_p__.RAST.CDS.851 and Brachyspira_aalborgi_PC5587_p__.RAST.CDS.2114 and Brachyspira_aalborgi_PC5587_p__.RAST.CDS.1966 and Brachyspira_aalborgi_PC5587_p__.RAST.CDS.938 and Brachyspira_aalborgi_PC5587_p__.RAST.CDS.952 and Brachyspira_aalborgi_PC5587_p__.RAST.CDS.958 and Brachyspira_aalborgi_PC5587_p__.RAST.CDS.1695 and Brachyspira_aalborgi_PC5587_p__.RAST.CDS.97.
- → RNA transcription in the cytosol. RNA transcription, encoded by unknown genes and Brachyspira_aalborgi_PC5587_p__.RAST.CDS.22 and Brachyspira_aalborgi_PC5587_p__.RAST.CDS.1610 and Brachyspira_aalborgi_PC5587_p__.RAST.CDS.1382 and Brachyspira_aalborgi_PC5587_p__.RAST.CDS.95 and (Brachyspira_aalborgi_PC5587_p__.RAST.CDS.2507 or Brachyspira_aalborgi_PC5587_p__.RAST.CDS.659) and unknown gene and Brachyspira_aalborgi_PC5587_p__.RAST.CDS.1908 and Brachyspira_aalborgi_PC5587_p__.RAST.CDS.96 and Brachyspira_aalborgi_PC5587_p__.RAST.CDS.961 and Brachyspira_aalborgi_PC5587_p__.RAST.CDS.1084 and Brachyspira_aalborgi_PC5587_p__.RAST.CDS.1647.
Boundary reactions, cytosol, leaves the system: 4-Hydroxy-benzyl alcohol; 5-deoxyribose; Hydroquinone; L-homocysteine.
Boundary reactions, extracellular space, both ways: meso-2,6-Diaminoheptanedioate; L-cysteate(1-); Acetate; Acetoacetate; Acetaldehyde; N-acetyl-D-glucosamine; Adenosylcobalamin; L-alanyl-L-aspartate; L-alanyl-L-glutamine; L-alanyl-L-glutamate; L-alanylglycine; L-alanyl-L-histidine; L-alanyl-L-leucine; L-alanyl-L-threonine; Arbutin; L-asparagine; L-aspartate; (R)-3-hydroxybutyrate; Biotin; Butyrate; butanesulfonate; calcium(2+); Cob(I)alamin; Cob(II)alamin; Cadmium; cellobiose; L-cysteinylglycine; Chloride; Carbon dioxide; Co2+; chromate; Cu2+; 2-deoxy-D-ribose; ethanesulfonate; Ethanol; Fe2+; Fe3+; Folate; D-Fructose; Fumarate; D-Galactose; galactitol; D-Glucosamine; D-glucose; L-glutamate; Glycine; Glycyl-L-asparagine; Glycyl-L-aspartate; glycine betaine; Glycerol; Glycerol 3-phosphate; Gly-Cys; Glycyl-L-glutamine; Glycyl-L-glutamate; Glycylleucine; Glycyl-L-methionine; Glycylphenylalanine; Glycylproline; Glycyl-L-tyrosine; proton; Water; Bicarbonate; hexanesulfonate; Hg2+; Hypoxanthine; L-isoleucine; Isethionic acid; potassium; Lactose; L-leucine; Maltose; D-Mannose; D-Methionine; L-methionine; L-methionyl-L-alanine; L-methionine-R-sulfoxide; L-Methionine Sulfoxide; magnesium; Mn2+; D-Mannitol; 3-(n-Morpholino)Propanesulfonic Acid; Menaquinone 7; methanesulfonate; Sodium; Nicotinate; Ammonium; O2; octadecanoate (n-C18:0); Lead; L-phenylalanine; Protoheme; hydrogenphosphate; (R)-Pantothenate; Diphosphate; L-proline; Putrescine; D-ribose; Salicin; D-glucitol; Siroheme; sulfate; Spermidine; Succinate; Sucrose; sulfoacetate; Taurine; Thiamin; Trehalose; tetradecanoate (n-C14:0); L-tyrosine; L-valine; Zinc.
Boundary reactions, cytosol, both ways: Produced biomass.